MapMan bin: Cell wall organisation > hemicellulose > xylan > biosynthesis > galacturonosyltransferase
Species: Allium sativum
Database: MapMan bin assignment (PLAZA 5.0)
Identifier: 21.2.2.1.1
Parent bin: Cell wall organisation > hemicellulose > xylan > biosynthesis

Genes assigned to this bin (7):
- Asa6G02324
- Asa0G01815
- Asa1G00981
- Asa2G02409
- Asa0G01814
- Asa4G04192
- Asa3G02059
